Nicotinate and nicotinamide metabolism - Branchiostoma floridae (Florida lancelet)
KEGG pathway bfo00760
Organism: Branchiostoma floridae (Florida lancelet) (Eukaryotes > Animals > other Chordates > Cephalochordates)
The steps and any description are KEGG's general ones. This genome's genes are matched to them by orthology.
Class: Metabolism > Metabolism of cofactors and vitamins

## NAD biosynthesis, aspartate => quinolinate => NAD (module M00115, partly present)
1. L-Aspartate => Iminoaspartate. L-Aspartate + NAD+ <=> Iminoaspartate + NADH + H+ (R07410, EC 1.4.1.21). Catalysed by aspartate dehydrogenase: 118426573. Alternatively: L-Aspartate + NADP+ <=> Iminoaspartate + NADPH + H+ (R07407, EC 1.4.1.21). Catalysed by aspartate dehydrogenase: 118426573.
2. Iminoaspartate => Quinolinate. Reaction R04292. No gene is listed for this step.
3. Quinolinate => Nicotinate D-ribonucleotide. Nicotinate D-ribonucleotide + Diphosphate + CO2 <=> Quinolinate + 5-Phospho-alpha-D-ribose 1-diphosphate (R03348, EC 2.4.2.19). Catalysed by nicotinate-nucleotide pyrophosphorylase (carboxylating): 118425899.
4. Nicotinate D-ribonucleotide <=> Deamino-NAD+. ATP + Nicotinate D-ribonucleotide <=> Diphosphate + Deamino-NAD+ (R03005, EC 2.7.7.1, 2.7.7.18). Catalysed by nicotinamide mononucleotide adenylyltransferase: 118414162, 118406795, 118406834.
5. Deamino-NAD+ => NAD+. ATP + Deamino-NAD+ + L-Glutamine + H2O <=> AMP + Diphosphate + NAD+ + L-Glutamate (R00257, EC 6.3.5.1). Catalysed by NAD+ synthase (glutamine-hydrolysing): 118406740.

## Further reactions
* Nicotinate D-ribonucleotide <=> Nicotinate. Nicotinate D-ribonucleotide + Diphosphate + ADP + Orthophosphate <=> Nicotinate + 5-Phospho-alpha-D-ribose 1-diphosphate + ATP + H2O + H+ (R01724, EC 6.3.4.21). Catalysed by nicotinate phosphoribosyltransferase: 118404647.
* Nicotinate D-ribonucleotide => Nicotinate D-ribonucleoside. Nicotinate D-ribonucleotide + H2O <=> Nicotinate D-ribonucleoside + Orthophosphate (R03346, EC 3.1.3.5). Catalysed by 5'-nucleotidase: 118413021, 118417600, 118426906, 118427746, 118428235, 118429646; 5'-nucleotidase: 118403540, 118405085, 118408650, 118409993, 118411152, 118430864, 118423450.
* Nicotinate D-ribonucleoside <=> Nicotinate. Nicotinate D-ribonucleoside + Orthophosphate <=> Nicotinate + alpha-D-Ribose 1-phosphate + H+ (R02295, EC 2.4.2.1). Catalysed by purine-nucleoside phosphorylase: 118418065, 118418716.
* Nicotinate D-ribonucleoside => Nicotinate D-ribonucleotide. Nicotinate D-ribonucleotide + ADP <=> Nicotinate D-ribonucleoside + ATP (R03347, EC 2.7.1.173). Catalysed by nicotinamide/nicotinate riboside kinase: 118410372.
* Deamino-NAD+ => Nicotinate D-ribonucleotide. Deamino-NAD+ + H2O <=> AMP + Nicotinate D-ribonucleotide (R03004, EC 3.6.1.22, 3.6.1.9). Catalysed by ectonucleotide pyrophosphatase/phosphodiesterase family member 1/3: 118413328, 118410112; NAD+ diphosphatase: 118409558, 118411151.
* NAD+ => Nicotinamide. NAD+ + H2O <=> Nicotinamide + ADP-ribose (R00102, EC 3.2.2.6). Catalysed by ADP-ribosyl cyclase 1: 118405736; NAD(+) hydrolase SARM1: 118425817.
* Nicotinamide => 1-Methylnicotinamide. S-Adenosyl-L-methionine + Nicotinamide + H+ <=> S-Adenosyl-L-homocysteine + 1-Methylnicotinamide (R01269, EC 2.1.1.1). Catalysed by nicotinamide N-methyltransferase: 118416129, 118414819, 118414821, 118412151, 118408156, 118424887, 118423608.
* NAD+ => Nicotinamide D-ribonucleotide. NAD+ + H2O <=> AMP + Nicotinamide D-ribonucleotide (R00103, EC 3.6.1.22, 3.6.1.9). Catalysed by ectonucleotide pyrophosphatase/phosphodiesterase family member 1/3: 118413328, 118410112; NAD+ diphosphatase: 118409558, 118411151.
* Nicotinamide D-ribonucleotide <=> NAD+. ATP + Nicotinamide D-ribonucleotide <=> Diphosphate + NAD+ (R00137, EC 2.7.7.1, 2.7.7.18). Catalysed by nicotinamide mononucleotide adenylyltransferase: 118414162, 118406795, 118406834.
* NAD+ => NADP+. ATP + NAD+ <=> ADP + NADP+ (R00104, EC 2.7.1.23). Catalysed by NAD+ kinase: 118429998, 118431280.
* NADP+ => Nicotinamide. NADP+ + Nicotinate <=> Nicotinamide + Nicotinic acid adenine dinucleotide phosphate (R00119, EC 2.4.99.20). Catalysed by ADP-ribosyl cyclase 1: 118405736.
* NAD+ => Nicotinamide. NAD+ + Histone N6-acetyl-L-lysine + H2O <=> Nicotinamide + Histone-L-lysine + O-Acetyl-ADP-ribose + H+ (R10633, EC 2.3.1.286). Catalysed by NAD-dependent protein deacetylase sirtuin 1: 118410981; NAD-dependent protein deacetylase sirtuin 2: 118429801; NAD-dependent protein deacetylase sirtuin 3: 118413992; NAD-dependent protein deacetylase/lipoamidase sirtuin 4: 118425955, 118426544; NAD-dependent protein deacetylase sirtuin 5: 118417268; NAD-dependent protein deacetylase sirtuin 6: 118409537; NAD-dependent protein deacetylase sirtuin 7: 118428862.
* NAD+ => Nicotinamide. NAD+ + Protein N6-acetyl-L-lysine + H2O <=> Nicotinamide + Protein lysine + O-Acetyl-ADP-ribose + H+ (R10634, EC 2.3.1.286). Catalysed by NAD-dependent protein deacetylase sirtuin 1: 118410981; NAD-dependent protein deacetylase sirtuin 2: 118429801; NAD-dependent protein deacetylase sirtuin 3: 118413992; NAD-dependent protein deacetylase/lipoamidase sirtuin 4: 118425955, 118426544; NAD-dependent protein deacetylase sirtuin 5: 118417268; NAD-dependent protein deacetylase sirtuin 6: 118409537; NAD-dependent protein deacetylase sirtuin 7: 118428862.
* NAD+ <=> NADP+. NADPH + NAD+ + H+ <=> NADP+ + NADH + H+ (R13176, EC 7.1.1.1). Catalysed by proton-translocating NAD(P)+ transhydrogenase: 118409493.
* Nicotinamide D-ribonucleotide <=> Nicotinamide. Nicotinamide D-ribonucleotide + Diphosphate <=> Nicotinamide + 5-Phospho-alpha-D-ribose 1-diphosphate (R01271, EC 2.4.2.12). Catalysed by nicotinamide phosphoribosyltransferase: 118416121.
* Nicotinamide D-ribonucleotide => Nicotinamide-beta-riboside. Nicotinamide D-ribonucleotide + H2O <=> Nicotinamide-beta-riboside + Orthophosphate (R02323, EC 3.1.3.5). Catalysed by 5'-nucleotidase: 118413021, 118417600, 118426906, 118427746, 118428235, 118429646; 5'-nucleotidase: 118403540, 118405085, 118408650, 118409993, 118411152, 118430864, 118423450.
* Nicotinamide-beta-riboside <=> Nicotinamide. Nicotinamide-beta-riboside + Orthophosphate <=> Nicotinamide + alpha-D-Ribose 1-phosphate (R02294, EC 2.4.2.1). Catalysed by purine-nucleoside phosphorylase: 118418065, 118418716.
* Nicotinamide-beta-riboside => Nicotinamide D-ribonucleotide. ATP + Nicotinamide-beta-riboside <=> ADP + Nicotinamide D-ribonucleotide (R02324, EC 2.7.1.22). Catalysed by nicotinamide/nicotinate riboside kinase: 118410372.

## Modules complete in this genome
* NAD biosynthesis, tryptophan => quinolinate => NAD (M00912)
